Pathway: Pinene, camphor and geraniol degradation - Mycolicibacterium fortuitum
KEGG pathway mft00907
Organism: Mycolicibacterium fortuitum (Prokaryotes > Bacteria > Actinomycetota > Mycolicibacterium)
Projected from a reference pathway through KEGG orthologs, so not all of it need apply to this organism.
Class: Metabolism > Metabolism of terpenoids and polyketides

Reactions
- 3-Hydroxy-3-(4-methylpent-3-en-1-yl)glutaryl-CoA => 7-Methyl-3-oxo-6-octenoyl-CoA. 3-Hydroxy-3-(4-methylpent-3-en-1-yl)glutaryl-CoA <=> 7-Methyl-3-oxo-6-octenoyl-CoA + Acetate (R08090, EC 4.1.3.4). Catalysed by hydroxymethylglutaryl-CoA lyase: XA26_20700.
- 7-Methyl-3-oxo-6-octenoyl-CoA => 5-Methylhex-4-enoyl-CoA. 7-Methyl-3-oxo-6-octenoyl-CoA + CoA <=> 5-Methylhex-4-enoyl-CoA + Acetyl-CoA (R08091, EC 2.3.1.16). Catalysed by acetyl-CoA acyltransferase: XA26_20050, XA26_25520, XA26_28200, XA26_42250, XA26_46290, XA26_47280, XA26_53060, XA26_53250.
- (2E)-5-Methylhexa-2,4-dienoyl-CoA => 3-Hydroxy-5-methylhex-4-enoyl-CoA. (2E)-5-Methylhexa-2,4-dienoyl-CoA + H2O <=> 3-Hydroxy-5-methylhex-4-enoyl-CoA (R08093, EC 4.2.1.17). Catalysed by enoyl-CoA hydratase: XA26_23030, XA26_29470, XA26_41150, XA26_47150; 3-hydroxyacyl-CoA dehydrogenase / enoyl-CoA hydratase / 3-hydroxybutyryl-CoA epimerase: XA26_11260.
- 3-Hydroxy-5-methylhex-4-enoyl-CoA => 5-Methyl-3-oxo-4-hexenoyl-CoA. 3-Hydroxy-5-methylhex-4-enoyl-CoA + NAD+ <=> 5-Methyl-3-oxo-4-hexenoyl-CoA + NADH + H+ (R08094, EC 1.1.1.35). Catalysed by 3-hydroxyacyl-CoA dehydrogenase / enoyl-CoA hydratase / 3-hydroxybutyryl-CoA epimerase: XA26_11260.
- 5-Methyl-3-oxo-4-hexenoyl-CoA => 3-Methylcrotonyl-CoA. 5-Methyl-3-oxo-4-hexenoyl-CoA + CoA <=> 3-Methylcrotonyl-CoA + Acetyl-CoA (R08095, EC 2.3.1.16). Catalysed by acetyl-CoA acyltransferase: XA26_20050, XA26_25520, XA26_28200, XA26_42250, XA26_46290, XA26_47280, XA26_53060, XA26_53250.
- cis-2-Methyl-5-isopropylhexa-2,5-dienoyl-CoA => 3-Hydroxy-2,6-dimethyl-5-methylene-heptanoyl-CoA. cis-2-Methyl-5-isopropylhexa-2,5-dienoyl-CoA + H2O <=> 3-Hydroxy-2,6-dimethyl-5-methylene-heptanoyl-CoA (R06411, EC 4.2.1.17). Catalysed by enoyl-CoA hydratase: XA26_23030, XA26_29470, XA26_41150, XA26_47150; 3-hydroxyacyl-CoA dehydrogenase / enoyl-CoA hydratase / 3-hydroxybutyryl-CoA epimerase: XA26_11260.
- trans-2-Methyl-5-isopropylhexa-2,5-dienoyl-CoA => 3-Hydroxy-2,6-dimethyl-5-methylene-heptanoyl-CoA. trans-2-Methyl-5-isopropylhexa-2,5-dienoyl-CoA + H2O <=> 3-Hydroxy-2,6-dimethyl-5-methylene-heptanoyl-CoA (R06412, EC 4.2.1.17). Catalysed by enoyl-CoA hydratase: XA26_23030, XA26_29470, XA26_41150, XA26_47150; 3-hydroxyacyl-CoA dehydrogenase / enoyl-CoA hydratase / 3-hydroxybutyryl-CoA epimerase: XA26_11260.
- Links (R)-(+)-Citronellal and Citronellate. (R)-(+)-Citronellal + NAD+ + H2O <=> Citronellate + NADH + H+ (R08087, EC 1.2.1.-). Catalysed by citronellol/citronellal dehydrogenase: XA26_19130, XA26_42650, XA26_42760.
- Links (S)-(-)-Citronellal and Citronellate. (S)-(-)-Citronellal + NAD+ + H2O <=> Citronellate + NADH + H+ (R08096, EC 1.2.1.-). Catalysed by citronellol/citronellal dehydrogenase: XA26_19130, XA26_42650, XA26_42760.
- Links beta-Citronellol and (R)-(+)-Citronellal. beta-Citronellol + NAD+ <=> (R)-(+)-Citronellal + NADH + H+ (R10125, EC 1.1.1.-). Catalysed by citronellol/citronellal dehydrogenase: XA26_19130, XA26_42650, XA26_42760.
- Links (-)-Citronellol and (S)-(-)-Citronellal. (-)-Citronellol + NAD+ <=> (S)-(-)-Citronellal + NADH + H+ (R10126, EC 1.1.1.-). Catalysed by citronellol/citronellal dehydrogenase: XA26_19130, XA26_42650, XA26_42760.
